Organism: Kiloniella spongiae. Proteins placed by automatic annotation (unreviewed entries).

Member: UDP-N-acetylglucosamine diphosphorylase (EC 2.7.7.23); glucosamine-1-phosphate N-acetyltransferase (EC 2.3.1.157). Genes: glmU (WH96_18210, A0A0H2MA73)
  N-acetyl-alpha-D-glucosamine 1-phosphate + UTP + H(+) = UDP-N-acetyl-alpha-D-glucosamine + diphosphate [RHEA:13509]
  alpha-D-glucosamine 1-phosphate + acetyl-CoA = N-acetyl-alpha-D-glucosamine 1-phosphate + CoA + H(+) [RHEA:13725]
Member: UDP-3-O-(3-hydroxymyristoyl)glucosamine N-acyltransferase (EC 2.3.1.191). Genes: lpxD (WH96_07580, A0A0H2MG18)
  a UDP-3-O-[(3R)-3-hydroxyacyl]-alpha-D-glucosamine + a (3R)-hydroxyacyl-[ACP] = a UDP-2-N,3-O-bis[(3R)-3-hydroxyacyl]-alpha-D-glucosamine + holo-[ACP] + H(+) [RHEA:53836]
Member: lipid-A-disaccharide synthase (EC 2.4.1.182). Genes: lpxB (WH96_07560, A0A0H2MXQ9)
  a lipid X + a UDP-2-N,3-O-bis[(3R)-3-hydroxyacyl]-alpha-D-glucosamine = a lipid A disaccharide + UDP + H(+) [RHEA:67828]

Pathway: LPS lipid A biosynthesis (bacterial outer membrane biogenesis) in Kiloniella spongiae.
